MapMan bin: Carbohydrate metabolism > nucleotide sugar biosynthesis > UDP-D-glucuronic acid biosynthesis > myo-inositol oxidation pathway (MIOP)
Species: Capsicum annuum
Database: MapMan bin assignment (PLAZA 5.0)
Identifier: 3.13.3.2
Parent bin: Carbohydrate metabolism > nucleotide sugar biosynthesis > UDP-D-glucuronic acid biosynthesis
Child terms with annotated genes: Carbohydrate metabolism > nucleotide sugar biosynthesis > UDP-D-glucuronic acid biosynthesis > myo-inositol oxidation pathway (MIOP) > myo-inositol oxygenase (4); Carbohydrate metabolism > nucleotide sugar biosynthesis > UDP-D-glucuronic acid biosynthesis > myo-inositol oxidation pathway (MIOP) > D-glucuronic acid kinase (1); Carbohydrate metabolism > nucleotide sugar biosynthesis > UDP-D-glucuronic acid biosynthesis > myo-inositol oxidation pathway (MIOP) > multifunctional UDP-monosaccharide pyrophosphorylase (1)

Carbohydrate metabolism > nucleotide sugar biosynthesis > UDP-D-glucuronic acid biosynthesis > myo-inositol oxidation pathway (MIOP) > myo-inositol oxygenase (4):
CAN.G635.38, CAN.G706.29, CAN.G143.23, CAN.G1241.1

Carbohydrate metabolism > nucleotide sugar biosynthesis > UDP-D-glucuronic acid biosynthesis > myo-inositol oxidation pathway (MIOP) > D-glucuronic acid kinase (1):
- CAN.G473.20

Carbohydrate metabolism > nucleotide sugar biosynthesis > UDP-D-glucuronic acid biosynthesis > myo-inositol oxidation pathway (MIOP) > multifunctional UDP-monosaccharide pyrophosphorylase (1):
- CAN.G405.5
